L-lysine biosynthesis via DAP pathway in Bifidobacterium scardovii

Class: Amino-acid biosynthesis. Proteins placed by automatic annotation (unreviewed entries).

Sub-pathway: (S)-tetrahydrodipicolinate from L-aspartate
Step 1 of 4: aspartate kinase (EC 2.7.2.4). Genes: BSCA_0595 (A0A087DJ63)
  L-aspartate + ATP = 4-phospho-L-aspartate + ADP [RHEA:23776]
Step 3 of 4: 4-hydroxy-tetrahydrodipicolinate synthase (EC 4.3.3.7). Genes: dapA (BSCA_0692, A0A087DGJ3)
  L-aspartate 4-semialdehyde + pyruvate = (2S,4S)-4-hydroxy-2,3,4,5-tetrahydrodipicolinate + H2O + H(+) [RHEA:34171]
Step 4 of 4: 4-hydroxy-tetrahydrodipicolinate reductase (EC 1.17.1.8). Genes: dapB (BSCA_0691, A0A087DGJ2)
  (S)-2,3,4,5-tetrahydrodipicolinate + NAD(+) + H2O = (2S,4S)-4-hydroxy-2,3,4,5-tetrahydrodipicolinate + NADH + H(+) [RHEA:35323]
  (S)-2,3,4,5-tetrahydrodipicolinate + NADP(+) + H2O = (2S,4S)-4-hydroxy-2,3,4,5-tetrahydrodipicolinate + NADPH + H(+) [RHEA:35331]

Sub-pathway: LL-2,6-diaminopimelate from (S)-tetrahydrodipicolinate (succinylase route)
Step 1 of 3: 2,3,4,5-tetrahydropyridine-2,6-dicarboxylate N-succinyltransferase (EC 2.3.1.117). Genes: dapD (BSCA_2181, A0A087D7I4)
  (S)-2,3,4,5-tetrahydrodipicolinate + succinyl-CoA + H2O = (S)-2-succinylamino-6-oxoheptanedioate + CoA [RHEA:17325]

Sub-pathway: DL-2,6-diaminopimelate from LL-2,6-diaminopimelate
Step 1 of 1: diaminopimelate epimerase (EC 5.1.1.7). Genes: dapF (BSCA_0486, A0A087DIV6)
  (2S,6S)-2,6-diaminopimelate = meso-2,6-diaminopimelate [RHEA:15393]

Sub-pathway: L-lysine from DL-2,6-diaminopimelate
Step 1 of 1: diaminopimelate decarboxylase (EC 4.1.1.20). Genes: lysA (BSCA_1629, A0A087DBJ9)
  meso-2,6-diaminopimelate + H(+) = L-lysine + CO2 [RHEA:15101]
